Organism: Mycobacterium gordonae. Proteins placed by automatic annotation (unreviewed entries).

Member: glucosamine-1-phosphate N-acetyltransferase (EC 2.3.1.157); UDP-N-acetylglucosamine diphosphorylase (EC 2.7.7.23). Genes: glmU (AWC08_00460, A0A1X1W1B5)
  alpha-D-glucosamine 1-phosphate + acetyl-CoA = N-acetyl-alpha-D-glucosamine 1-phosphate + CoA + H(+) [RHEA:13725]
  N-acetyl-alpha-D-glucosamine 1-phosphate + UTP + H(+) = UDP-N-acetyl-alpha-D-glucosamine + diphosphate [RHEA:13509]

Pathway: LPS lipid A biosynthesis (bacterial outer membrane biogenesis) in Mycobacterium gordonae.
